Phosphatidylglycerol biosynthesis in Anaerobacillus alkalilacustris

Class: Phospholipid metabolism. Proteins placed by automatic annotation (unreviewed entries).

Sub-pathway: phosphatidylglycerol from CDP-diacylglycerol
Step 1 of 2: CDP-diacylglycerol--glycerol-3-phosphate 1-phosphatidyltransferase (EC 2.7.8.5). Genes: BKP37_11340 (A0A1S2LKQ2)
  a CDP-1,2-diacyl-sn-glycerol + sn-glycerol 3-phosphate = a 1,2-diacyl-sn-glycero-3-phospho-(1'-sn-glycero-3'-phosphate) + CMP + H(+) [RHEA:12593]
